Pathway: Nicotinate and nicotinamide metabolism - Agrilus planipennis (emerald ash borer)
KEGG pathway apln00760
Organism: Agrilus planipennis (emerald ash borer) (Eukaryotes > Animals > Insects > Coleoptera)
Genes are placed on KEGG's reference pathway by orthology. The organism may not use every step.
Class: Metabolism > Metabolism of cofactors and vitamins

Reactions:
  Nicotinate D-ribonucleotide <=> Deamino-NAD+. ATP + Nicotinate D-ribonucleotide <=> Diphosphate + Deamino-NAD+ (R03005, EC 2.7.7.1, 2.7.7.18). Catalysed by nicotinamide mononucleotide adenylyltransferase: Nmnat (108741920).
  Deamino-NAD+ => NAD+. ATP + Deamino-NAD+ + L-Glutamine + H2O <=> AMP + Diphosphate + NAD+ + L-Glutamate (R00257, EC 6.3.5.1). Catalysed by NAD+ synthase (glutamine-hydrolysing): 108744848.
  Nicotinate D-ribonucleotide <=> Nicotinate. Nicotinate D-ribonucleotide + Diphosphate + ADP + Orthophosphate <=> Nicotinate + 5-Phospho-alpha-D-ribose 1-diphosphate + ATP + H2O + H+ (R01724, EC 6.3.4.21). Catalysed by nicotinate phosphoribosyltransferase: 108741843, 108733048.
  Nicotinate D-ribonucleotide => Nicotinate D-ribonucleoside. Nicotinate D-ribonucleotide + H2O <=> Nicotinate D-ribonucleoside + Orthophosphate (R03346, EC 3.1.3.5). Catalysed by 5'-nucleotidase: 108743363, Nt5b (108732341); 5'-nucleotidase: 112903994, 108735755.
  Nicotinate D-ribonucleoside <=> Nicotinate. Nicotinate D-ribonucleoside + Orthophosphate <=> Nicotinate + alpha-D-Ribose 1-phosphate + H+ (R02295, EC 2.4.2.1). Catalysed by purine-nucleoside phosphorylase: 108742620, 108732819.
  Nicotinate D-ribonucleoside => Nicotinate D-ribonucleotide. Nicotinate D-ribonucleotide + ADP <=> Nicotinate D-ribonucleoside + ATP (R03347, EC 2.7.1.173). Catalysed by nicotinamide/nicotinate riboside kinase: 108744650.
  NAD+ => Nicotinamide. NAD+ + H2O <=> Nicotinamide + ADP-ribose (R00102, EC 3.2.2.6). Catalysed by NAD(+) hydrolase SARM1: Sarm (108741726).
  Nicotinamide D-ribonucleotide <=> NAD+. ATP + Nicotinamide D-ribonucleotide <=> Diphosphate + NAD+ (R00137, EC 2.7.7.1, 2.7.7.18). Catalysed by nicotinamide mononucleotide adenylyltransferase: Nmnat.
  NAD+ => NADP+. ATP + NAD+ <=> ADP + NADP+ (R00104, EC 2.7.1.23). Catalysed by NAD+ kinase: 108738862, Nadk2 (108742264).
  NAD+ => Nicotinamide. NAD+ + Histone N6-acetyl-L-lysine + H2O <=> Nicotinamide + Histone-L-lysine + O-Acetyl-ADP-ribose + H+ (R10633, EC 2.3.1.286). Catalysed by NAD-dependent protein deacetylase sirtuin 1: Sirt1 (108734007); NAD-dependent protein deacetylase sirtuin 2: 108736411; NAD-dependent protein deacetylase/lipoamidase sirtuin 4: Sirt4 (108740768); NAD-dependent protein deacetylase sirtuin 5: 108738936, 108742857; NAD-dependent protein deacetylase sirtuin 6: 108741911; NAD-dependent protein deacetylase sirtuin 7: 108743379.
  NAD+ => Nicotinamide. NAD+ + Protein N6-acetyl-L-lysine + H2O <=> Nicotinamide + Protein lysine + O-Acetyl-ADP-ribose + H+ (R10634, EC 2.3.1.286). Catalysed by NAD-dependent protein deacetylase sirtuin 1: Sirt1; NAD-dependent protein deacetylase sirtuin 2: 108736411; NAD-dependent protein deacetylase/lipoamidase sirtuin 4: Sirt4; NAD-dependent protein deacetylase sirtuin 5: 108738936, 108742857; NAD-dependent protein deacetylase sirtuin 6: 108741911; NAD-dependent protein deacetylase sirtuin 7: 108743379.
  Nicotinamide D-ribonucleotide => Nicotinamide-beta-riboside. Nicotinamide D-ribonucleotide + H2O <=> Nicotinamide-beta-riboside + Orthophosphate (R02323, EC 3.1.3.5). Catalysed by 5'-nucleotidase: 108743363, Nt5b; 5'-nucleotidase: 112903994, 108735755.
  Nicotinamide-beta-riboside <=> Nicotinamide. Nicotinamide-beta-riboside + Orthophosphate <=> Nicotinamide + alpha-D-Ribose 1-phosphate (R02294, EC 2.4.2.1). Catalysed by purine-nucleoside phosphorylase: 108742620, 108732819.
  Nicotinamide-beta-riboside => Nicotinamide D-ribonucleotide. ATP + Nicotinamide-beta-riboside <=> ADP + Nicotinamide D-ribonucleotide (R02324, EC 2.7.1.22). Catalysed by nicotinamide/nicotinate riboside kinase: 108744650.
